cGMP-PKG signaling pathway - Papio anubis (olive baboon)
KEGG pathway panu04022
Organism: Papio anubis (olive baboon) (Eukaryotes > Animals > Mammals > Primates)
Genes are placed on KEGG's reference pathway by orthology. The organism may not use every step.
Class: Environmental Information Processing > Signal transduction

[Interactions and regulation (reference wiring, genes placed by orthology)]
  AGTR1 group (AGTR1, EDNRA, EDNRB, ADRA1A, ADRA1B, ADRA1D, ADRA2A, ADRA2B, ADRA2C) activates GNAQ/GNA11 and GNA12/GNA13.
  AGTR1 group indirectly activates TRPC6.
  GNAQ/GNA11 activates PLCB1 group (PLCB1, PLCB4, PLCB2, PLCB3).
  PLCB1 group activates D-myo-Inositol 1,4,5-trisphosphate.
  D-myo-Inositol 1,4,5-trisphosphate activates ITPR1/ITPR2/ITPR3.
  GNA12/GNA13 indirectly activates RHOA.
  RHOA activates ROCK1/ROCK2.
  ROCK1/ROCK2 inhibits PPP1CA group (PPP1CA, PPP1CB, PPP1CC, PPP1R12A) by phosphorylation.
  PPP1CA group inhibits MYL9 by phosphorylation.
  PPP3CA group (PPP3CA, PPP3CB, PPP3CC, PPP3R2, PPP3R1) activates NFATC1 group (NFATC1, NFATC2, NFATC3, NFATC4) by dephosphorylation.
  NFATC1 group binds MEF2A group (MEF2A, MEF2C, MEF2D, 100997555 [MEF2B]) and the complex of GATA4 + SRF.
  NFATC1 group induces expression of 101005856 [MYH6_7]/101010605 [MYH6_7], NPPB and TRPC6.
  Calcium cation activates CALM2 group (CALM2, CALML5, CALML3, CALM1, CALM3, CALML6, CALML4).
  CALM2 group activates MYLK4 group (MYLK4, MYLK3, MYLK, MYLK2).
  MYLK4 group activates MYL9 by phosphorylation.
  NPPA activates NPR1.
  NPR1 activates 3',5'-Cyclic GMP.
  3',5'-Cyclic GMP activates PRKG2, CNGA1/CNGB1 and PDE2A.
  3',5'-Cyclic GMP inhibits PDE3A/PDE3B.
  PRKG2 activates SLC8A3/SLC8A2/SLC8A1, ATP1A1 group (ATP1A1, ATP1A4, ATP1A3, ATP1A2, ATP1B2, ATP1B1, ATP1B4, ATP1B3, FXYD2) and ATP2B3 group (ATP2B3, ATP2B1, ATP2B2, ATP2B4).
  PRKG2 indirectly activates PRKCE.
  PRKG2 activates KCNMB1 group (KCNMB1, KCNMB2, KCNMB3, KCNMB4), RGS2, GTF2I, IRAG1, PLN, ATF2 group (ATF2, ATF4, CREB3L2, CREB3L3, CREB3L1, CREB3L4, CREB3, CREB5), BAD, VASP, RAF1 and PPP1CA group by phosphorylation.
  PRKG2 inhibits TRPC6, CACNA1C group (CACNA1C, CACNA1D, CACNA1F, CACNA1S) and PLCB1 group by phosphorylation.
  RGS2 indirectly inhibits GNAQ/GNA11.
  KCNMB1 group inhibits CACNA1C group.
  IRAG1 inhibits ITPR1/ITPR2/ITPR3.
  PLN binds ATP2A1/ATP2A3/ATP2A2.
  PRKCE activates KCNJ8.
  RAF1 activates MAP2K1/MAP2K2 by phosphorylation.
  MAP2K1/MAP2K2 activates MAPK3/MAPK1 by phosphorylation.
  NPPB activates NPR1.
  NPPC activates NPR2.
  NPR2 activates 3',5'-Cyclic GMP.
  ADCY1 group (ADCY1, ADCY2, ADCY3, ADCY4, ADCY5, ADCY6, ADCY7, ADCY8, ADCY9) activates 3',5'-Cyclic AMP.
  Hydrogen peroxide indirectly activates PRKCE.
  PRKCE inhibits VDAC1 group (VDAC1, VDAC2, VDAC3, SLC25A4, SLC25A5, SLC25A31, SLC25A6, PPIF).
  INS activates INSR.
  INSR activates IRS1 group (IRS1, IRS2, IRS4, 101021880 [IRS3]).
  IRS1 group activates PIK3CG/PIK3R6/PIK3R5.
  PIK3CG/PIK3R6/PIK3R5 activates AKT2/AKT3/AKT1.
  AKT2/AKT3/AKT1 activates NOS3 by phosphorylation.
  NOS3 activates Nitric oxide.
  Nitric oxide activates GUCY1A2 group (GUCY1A2, GUCY1A1, GUCY1B1, 101006944 [GUCY1B]).
  GUCY1A2 group activates 3',5'-Cyclic GMP.
  KNG1 activates BDKRB2.
  BDKRB2 activates GNAI3/GNAI2/GNAI1.
  GNAI3/GNAI2/GNAI1 activates PIK3CG/PIK3R6/PIK3R5.
  Adenosine activates ADORA1.
  ADORA1 activates GNAI3/GNAI2/GNAI1.
  OPRD1 activates GNAI3/GNAI2/GNAI1.
  ADRB1/ADRB2/ADRB3 activates GNAI3/GNAI2/GNAI1.
  GNAI3/GNAI2/GNAI1 activates NOS3.

[Genes]
  MYLK4 (101007177): myosin light chain kinase family member 4 isoform X1 [K00907; EC 2.7.11.18]
  MYLK3 (101012839): myosin light chain kinase 3 isoform X1 [K00907; EC 2.7.11.18]
  MYLK (101016979): myosin light chain kinase, smooth muscle isoform X1 [K00907; EC 2.7.11.18]
  MYLK2 (101018714): myosin light chain kinase 2, skeletal/cardiac muscle [K00907; EC 2.7.11.18]
  FXYD2 (103877943): sodium/potassium-transporting ATPase subunit gamma isoform X2 [K01538]
  ATP1A1 (101007483): sodium/potassium-transporting ATPase subunit alpha-1 isoform X1 [K01539; EC 7.2.2.13]
  ATP1A4 (101014462): sodium/potassium-transporting ATPase subunit alpha-4 isoform X1 [K01539; EC 7.2.2.13]
  ATP1A3 (101015462): sodium/potassium-transporting ATPase subunit alpha-3 [K01539; EC 7.2.2.13]
  ATP1A2 (103877144): sodium/potassium-transporting ATPase subunit alpha-2 [K01539; EC 7.2.2.13]
  ATP1B2 (101006275): sodium/potassium-transporting ATPase subunit beta-2 [K01540]
  ATP1B1 (101006820): sodium/potassium-transporting ATPase subunit beta-1 [K01540]
  ATP1B4 (101010604): protein ATP1B4 isoform X2 [K01540]
  ATP1B3 (101021451): sodium/potassium-transporting ATPase subunit beta-3 isoform X2 [K01540]
  BAD (101012551): bcl2-associated agonist of cell death [K02158]
  CALM2 (100997036): calmodulin-2 [K02183]
  CALML5 (100997835): calmodulin-like protein 5 [K02183]
  CALML3 (100998530): calmodulin-like protein 3 [K02183]
  CALM1 (101007101): calmodulin-1 isoform X1 [K02183]
  CALM3 (101011767): calmodulin-3 isoform X2 [K02183]
  CALML6 (101017532): calmodulin-like protein 6 [K02183]
  CALML4 (101019754): LOW QUALITY PROTEIN: calmodulin-like protein 4 [K02183]
  GTF2I (101020998): general transcription factor II-I isoform X6 [K03121]
  KNG1 (101012078): kininogen-1 isoform X2 [K03898]
  BDKRB2 (101014305): B2 bradykinin receptor [K03916]
  ADRA1A (101022117): alpha-1A adrenergic receptor isoform X1 [K04135]
  ADRA1B (101026435): alpha-1B adrenergic receptor [K04136]
  ADRA1D (101011221): alpha-1D adrenergic receptor [K04137]
  ADRA2A (101022127): adrenergic receptor alpha-2A [K04138]
  ADRA2B (101025681): adrenergic receptor alpha-2B [K04139]
  ADRA2C (100997498): adrenergic receptor alpha-2C [K04140]
  ADRB1 (110740390): beta-1 adrenergic receptor [K04141]
  ADRB2 (101001177): beta-2 adrenergic receptor [K04142]
  ADRB3 (110740414): adrenergic receptor beta-3 [K04143]
  AGTR1 (101003219): type-1 angiotensin II receptor [K04166]
  EDNRA (101024428): endothelin-1 receptor [K04197]
  EDNRB (101012814): endothelin receptor type B [K04198]
  OPRD1 (101014692): delta-type opioid receptor [K04213]
  ADORA1 (101000554): adenosine receptor A1 [K04265]
  GNA12 (101015317): guanine nucleotide-binding protein subunit alpha-12 isoform X1 [K04346]
  PPP3CA (101024785): serine/threonine-protein phosphatase 2B catalytic subunit alpha isoform isoform X1 [K04348; EC 3.1.3.16]
  PPP3CB (101025310): serine/threonine-protein phosphatase 2B catalytic subunit beta isoform isoform X4 [K04348; EC 3.1.3.16]
  PPP3CC (101026693): serine/threonine-protein phosphatase 2B catalytic subunit gamma isoform isoform X4 [K04348; EC 3.1.3.16]
  RAF1 (101009029): RAF proto-oncogene serine/threonine-protein kinase isoform X1 [K04366; EC 2.7.11.1]
  MAP2K1 (101008394): dual specificity mitogen-activated protein kinase kinase 1 isoform X1 [K04368; EC 2.7.12.2]
  MAP2K2 (101004074): dual specificity mitogen-activated protein kinase kinase 2 isoform X1 [K04369; EC 2.7.12.2]
  MAPK3 (101006756): mitogen-activated protein kinase 3 isoform X1 [K04371; EC 2.7.11.24]
  MAPK1 (101012041): mitogen-activated protein kinase 1 [K04371; EC 2.7.11.24]
  ATF4 (101013627): cyclic AMP-dependent transcription factor ATF-4 [K04374]
  SRF (101015448): serum response factor [K04378]
  NFATC1 (100997330): nuclear factor of activated T-cells, cytoplasmic 1 [K04446]
  ATF2 (101011350): cyclic AMP-dependent transcription factor ATF-2 isoform X1 [K04450]
  MEF2C (101019513): myocyte-specific enhancer factor 2C isoform X1 [K04454]
  AKT2 (100381179): RAC-beta serine/threonine-protein kinase [K04456; EC 2.7.11.1]
  AKT3 (100997634): RAC-gamma serine/threonine-protein kinase isoform X1 [K04456; EC 2.7.11.1]
  AKT1 (101000402): RAC-alpha serine/threonine-protein kinase isoform X1 [K04456; EC 2.7.11.1]
  RHOA (101023586): transforming protein RhoA isoform X1 [K04513]
  ROCK1 (100997671): rho-associated protein kinase 1 isoform X2 [K04514; EC 2.7.11.39]
  INS (100997985): insulin isoform X2 [K04526]
  INSR (101012351): insulin receptor [K04527; EC 2.7.10.1]
  GNAI3 (101011013): guanine nucleotide-binding protein G(i) subunit alpha [K04630]
  GNAI2 (101011251): guanine nucleotide-binding protein G(i) subunit alpha-2 isoform X1 [K04630]
  GNAI1 (101020528): guanine nucleotide-binding protein G(i) subunit alpha-1 isoform X1 [K04630]
  GNAQ (101024177): guanine nucleotide-binding protein G(q) subunit alpha isoform X2 [K04634]
  GNA11 (101019734): guanine nucleotide-binding protein subunit alpha-11 isoform X1 [K04635]
  GNA13 (101010815): guanine nucleotide-binding protein subunit alpha-13 isoform X1 [K04639]
  CACNA1C (101026237): voltage-dependent L-type calcium channel subunit alpha-1C isoform X7 [K04850]
  CACNA1D (101002070): voltage-dependent L-type calcium channel subunit alpha-1D isoform X6 [K04851]
  CACNA1F (101019865): voltage-dependent L-type calcium channel subunit alpha-1F [K04853]
  CACNA1S (101025213): voltage-dependent L-type calcium channel subunit alpha-1S isoform X1 [K04857]
  KCNMB1 (101018687): potassium large conductance calcium-activated channel subfamily M beta member 1 [K04937]
  KCNMB2 (101006712): potassium large conductance calcium-activated channel subfamily M beta member 2 [K04938]
  KCNMB3 (101005673): potassium large conductance calcium-activated channel subfamily M beta member 3 [K04939]
  KCNMB4 (101025775): potassium large conductance calcium-activated channel subfamily M beta member 4 [K04941]
  CNGA1 (100998490): cyclic nucleotide gated channel alpha 1 [K04948]
  CNGB1 (101011428): cyclic nucleotide gated channel beta 1 [K04952]
  ITPR1 (101017317): inositol 1,4,5-trisphosphate receptor type 1 isoform X1 [K04958]
  ITPR2 (101023200): inositol 1,4,5-trisphosphate receptor type 2 isoform X1 [K04959]
  ITPR3 (101001272): inositol 1,4,5-trisphosphate receptor type 3 isoform X1 [K04960]
  TRPC6 (101023239): transient receptor potential cation channel subfamily C member 6 [K04969]
  KCNJ8 (101009001): potassium inwardly-rectifying channel subfamily J member 8 [K05001]
  SLC8A3 (101014415): sodium/calcium exchanger 3 isoform X5 [K05849]
  SLC8A2 (101026425): sodium/calcium exchanger 2 isoform X1 [K05849]
  SLC8A1 (101026732): sodium/calcium exchanger 1 isoform X1 [K05849]
  ATP2B3 (101008158): plasma membrane calcium-transporting ATPase 3 [K05850; EC 7.2.2.10]
  ATP2B1 (101013979): plasma membrane calcium-transporting ATPase 1 isoform X2 [K05850; EC 7.2.2.10]
  ATP2B2 (101021808): plasma membrane calcium-transporting ATPase 2 isoform X5 [K05850; EC 7.2.2.10]
  ATP2B4 (101022739): plasma membrane calcium-transporting ATPase 4 isoform X1 [K05850; EC 7.2.2.10]
  PLN (101007188): cardiac phospholamban [K05852]
  ATP2A1 (100999076): LOW QUALITY PROTEIN: sarcoplasmic/endoplasmic reticulum calcium ATPase 1 [K05853; EC 7.2.2.10]
  ATP2A3 (101009959): sarcoplasmic/endoplasmic reticulum calcium ATPase 3 isoform X1 [K05853; EC 7.2.2.10]
  ATP2A2 (101021063): LOW QUALITY PROTEIN: sarcoplasmic/endoplasmic reticulum calcium ATPase 2 [K05853; EC 7.2.2.10]
  PLCB1 (100998763): 1-phosphatidylinositol 4,5-bisphosphate phosphodiesterase beta-1 isoform X1 [K05858; EC 3.1.4.11]
  PLCB4 (100999120): 1-phosphatidylinositol 4,5-bisphosphate phosphodiesterase beta-4 isoform X5 [K05858; EC 3.1.4.11]
  PLCB2 (101010000): 1-phosphatidylinositol 4,5-bisphosphate phosphodiesterase beta-2 isoform X4 [K05858; EC 3.1.4.11]
  PLCB3 (101012903): 1-phosphatidylinositol 4,5-bisphosphate phosphodiesterase beta-3 [K05858; EC 3.1.4.11]
  VDAC1 (101020566): voltage-dependent anion-selective channel protein 1 [K05862]
  SLC25A4 (100998956): ADP/ATP translocase 1 [K05863]
  SLC25A5 (101000631): ADP/ATP translocase 2 [K05863]
  SLC25A31 (101009750): ADP/ATP translocase 4 isoform X1 [K05863]
  SLC25A6 (101025041): ADP/ATP translocase 3 [K05863]
  PPP3R2 (101004981): calcineurin subunit B type 2 [K06268]
  PPP3R1 (103877032): calcineurin subunit B type 1 [K06268]
  PPP1CA (101014342): serine/threonine-protein phosphatase PP1-alpha catalytic subunit [K06269; EC 3.1.3.16]
  PPP1CB (101016118): serine/threonine-protein phosphatase PP1-beta catalytic subunit isoform X2 [K06269; EC 3.1.3.16]
  PPP1CC (101025668): serine/threonine-protein phosphatase PP1-gamma catalytic subunit [K06269; EC 3.1.3.16]
  PPP1R12A (101021299): protein phosphatase 1 regulatory subunit 12A isoform X3 [K06270]
  VASP (100998840): vasodilator-stimulated phosphoprotein isoform X1 [K06274]
  IRS2 (101011176): insulin receptor substrate 2 [K07187]
  ADCY1 (100998237): adenylate cyclase type 1 [K08041; EC 4.6.1.1]
  ADCY2 (101006754): adenylate cyclase type 2 isoform X1 [K08042; EC 4.6.1.1]
  ADCY3 (101006469): adenylate cyclase type 3 isoform X1 [K08043; EC 4.6.1.1]
  ADCY4 (101021139): adenylate cyclase type 4 isoform X1 [K08044; EC 4.6.1.1]
  ADCY5 (101014828): adenylate cyclase type 5 [K08045; EC 4.6.1.1]
  ADCY6 (101008785): adenylate cyclase type 6 isoform X3 [K08046; EC 4.6.1.1]
  ADCY7 (101000833): adenylate cyclase type 7 isoform X1 [K08047; EC 4.6.1.1]
  ADCY8 (101007115): adenylate cyclase type 8 isoform X3 [K08048; EC 4.6.1.1]
  ADCY9 (101004325): adenylate cyclase type 9 isoform X2 [K08049; EC 4.6.1.1]
  CREB5 (101007514): cyclic AMP-responsive element-binding protein 5 isoform X4 [K09047]
  CREB3L2 (101004296): cyclic AMP-responsive element-binding protein 3-like protein 2 isoform X1 [K09048]
  CREB3L3 (101004434): cyclic AMP-responsive element-binding protein 3-like protein 3 isoform X1 [K09048]
  CREB3L1 (101008452): cyclic AMP-responsive element-binding protein 3-like protein 1 [K09048]
  CREB3L4 (101017891): cyclic AMP-responsive element-binding protein 3-like protein 4 isoform X1 [K09048]
  CREB3 (101020406): cyclic AMP-responsive element-binding protein 3 [K09048]
  GATA4 (101009212): transcription factor GATA-4 isoform X1 [K09183]
  MEF2A (101002825): MADS-box transcription enhancer factor 2A [K09260]
  100997555: MADS-box transcription enhancer factor 2B [K09261]
  MEF2D (101007145): MADS-box transcription enhancer factor 2D [K09262]
  PPIF (100997257): peptidyl-prolyl cis-trans isomerase F, mitochondrial [K09565; EC 5.2.1.8]
  GUCY1A2 (101014715): guanylate cyclase soluble subunit alpha-2 [K12318; EC 4.6.1.2]
  GUCY1A1 (103884727): guanylate cyclase soluble subunit alpha-1 isoform X1 [K12318; EC 4.6.1.2]
  101006944: LOW QUALITY PROTEIN: guanylate cyclase soluble subunit beta-2-like [K12319; EC 4.6.1.2]
  GUCY1B1 (101024208): guanylate cyclase soluble subunit beta-1 isoform X1 [K12319; EC 4.6.1.2]
  NPR1 (101013269): atrial natriuretic peptide receptor 1 [K12323; EC 4.6.1.2]
  NPR2 (101017565): atrial natriuretic peptide receptor 2 isoform X2 [K12324; EC 4.6.1.2]
  NPPA (101020837): natriuretic peptides A isoform X3 [K12334]
  NPPB (101020481): natriuretic peptide B [K12335]
  NPPC (101025676): natriuretic peptide C [K12336]
  IRAG1 (101005326): inositol 1,4,5-triphosphate receptor-associated 1 [K12337]
  MYL9 (101002500): myosin regulatory light polypeptide 9 isoform X1 [K12755]
  NOS3 (101024888): LOW QUALITY PROTEIN: nitric oxide synthase, endothelial [K13242; EC 1.14.13.39]
  PDE3B (101019574): cGMP-inhibited 3',5'-cyclic phosphodiesterase B isoform X1 [K13296; EC 3.1.4.17]
  PDE5A (101020785): cGMP-specific 3',5'-cyclic phosphodiesterase isoform X1 [K13762; EC 3.1.4.35]
  VDAC2 (101009552): voltage-dependent anion-selective channel protein 2 isoform X1 [K15040]
  VDAC3 (101019427): voltage-dependent anion-selective channel protein 3 isoform X2 [K15041]
  IRS1 (100999369): insulin receptor substrate 1 [K16172]
  NFATC2 (101002848): nuclear factor of activated T-cells, cytoplasmic 2 isoform X2 [K17332]
  NFATC3 (101000384): nuclear factor of activated T-cells, cytoplasmic 3 isoform X3 [K17333]
  NFATC4 (100997355): nuclear factor of activated T-cells, cytoplasmic 4 isoform X1 [K17334]
  ROCK2 (101003099): rho-associated protein kinase 2 isoform X5 [K17388; EC 2.7.11.39]
  101021880: insulin receptor substrate 3 [K17445]
  IRS4 (101027041): insulin receptor substrate 4 isoform X1 [K17446]
  101005856: myosin-6 [K17751]
  101010605: myosin-7 [K17751]
  PRKCE (101022026): protein kinase C epsilon type isoform X2 [K18050; EC 2.7.11.13]
  RGS2 (101018985): regulator of G-protein signaling 2 [K18154]
  PDE2A (101007980): cGMP-dependent 3',5'-cyclic phosphodiesterase isoform X1 [K18283; EC 3.1.4.17]
  PDE3A (101002044): cGMP-inhibited 3',5'-cyclic phosphodiesterase A isoform X1 [K19021; EC 3.1.4.17]
  PRKG2 (101021599): cGMP-dependent protein kinase 2 isoform X1 [K19477; EC 2.7.11.12]
  PIK3CG (101018542): phosphatidylinositol 4,5-bisphosphate 3-kinase catalytic subunit gamma isoform isoform X1 [K21289; EC 2.7.1.153]
  PIK3R6 (101000692): phosphoinositide 3-kinase regulatory subunit 6 isoform X1 [K21290]
  PIK3R5 (101001384): phosphoinositide 3-kinase regulatory subunit 5 isoform X1 [K21290]
